Glycolysis in Streptomyces shenzhenensis

Class: Carbohydrate degradation. Proteins placed by automatic annotation (unreviewed entries).

Sub-pathway: D-glyceraldehyde 3-phosphate and glycerone phosphate from D-glucose
Step 2 of 4: glucose-6-phosphate isomerase (EC 5.3.1.9). Genes: pgi (CTZ28_45970, A0A3M0HPM9), pgi (CTZ28_43520, A0A3M0HZB3), pgi (CTZ28_45305, A0A3M0ICA1)
  alpha-D-glucose 6-phosphate = beta-D-fructose 6-phosphate [RHEA:11816]
Step 3 of 4: diphosphate--fructose-6-phosphate 1-phosphotransferase (EC 2.7.1.90). Genes: pfp (CTZ28_13515, A0A3M0IEE5), pfp (CTZ28_04545, A0A3M0IY14)
  beta-D-fructose 6-phosphate + diphosphate = beta-D-fructose 1,6-bisphosphate + phosphate + H(+) [RHEA:13613]
Step 3 of 4: 6-phosphofructokinase (EC 2.7.1.11). Genes: pfkA (CTZ28_37435, A0A3M0HW95), pfkA (CTZ28_20790, A0A3M0I5C9)
  beta-D-fructose 6-phosphate + ATP = beta-D-fructose 1,6-bisphosphate + ADP + H(+) [RHEA:16109]
Step 4 of 4: fructose-bisphosphate aldolase (EC 4.1.2.13). Genes: CTZ28_22875 (A0A3M0I5T7)
  beta-D-fructose 1,6-bisphosphate = D-glyceraldehyde 3-phosphate + dihydroxyacetone phosphate [RHEA:14729]

Sub-pathway: D-glyceraldehyde 3-phosphate from glycerone phosphate
Step 1 of 1: triose-phosphate isomerase (EC 5.3.1.1). Genes: CTZ28_38240 (A0A3M0HV50), tpiA (CTZ28_05465, A0A3M0IGW1)
  D-glyceraldehyde 3-phosphate = dihydroxyacetone phosphate [RHEA:18585]

Sub-pathway: pyruvate from D-glyceraldehyde 3-phosphate
Step 2 of 5: phosphoglycerate kinase (EC 2.7.2.3). Genes: pgk (CTZ28_05460, A0A3M0ILZ9)
  (2R)-3-phosphoglycerate + ATP = (2R)-3-phospho-glyceroyl phosphate + ADP [RHEA:14801]
Step 3 of 5: phosphoglycerate mutase (2,3-diphosphoglycerate-dependent) (EC 5.4.2.11); phosphoglycerate mutase (2,3-diphosphoglycerate-independent) (EC 5.4.2.12). Genes: gpmA (CTZ28_33725, A0A3M0I476)
  (2R)-2-phosphoglycerate = (2R)-3-phosphoglycerate [RHEA:15901]
Step 4 of 5: phosphopyruvate hydratase (EC 4.2.1.11). Genes: eno (CTZ28_17865, A0A3M0I8E6)
  (2R)-2-phosphoglycerate = phosphoenolpyruvate + H2O [RHEA:10164]
Step 5 of 5: pyruvate kinase (EC 2.7.1.40). Genes: pyk (CTZ28_37450, A0A3M0HXJ6), pyk (CTZ28_05075, A0A3M0IG31)
  pyruvate + ATP = phosphoenolpyruvate + ADP + H(+) [RHEA:18157]
